Protein modification > phosphorylation > protein serine/threonine phosphatase superfamily > PPM/PP2C Mn/Mg-dependent phosphatase families > clade C phosphatase
Oryza sativa ssp. japonica, MapMan bin assignment (PLAZA 5.0)

Identifier: 18.4.25.2.3
Parent bin: Protein modification > phosphorylation > protein serine/threonine phosphatase superfamily > PPM/PP2C Mn/Mg-dependent phosphatase families

Genes assigned to this bin (6):
LOC107276386 LOC4334600 LOC4332941 LOC4330377 OsPP2C39 LOC4332406
